Organism: Punica granatum
Source: MapMan bin assignment (PLAZA 5.0)

Genes assigned to this bin (1):
- PGR102G1063

MapMan bin: RNA processing > pre-mRNA splicing > spliceosome-associated non-snRNP MOS4-associated complex (MAC) > associated components > component Prp17
Identifier: 16.2.5.2.11
Parent bin: RNA processing > pre-mRNA splicing > spliceosome-associated non-snRNP MOS4-associated complex (MAC) > associated components
